Organism: Paraprevotella xylaniphila YIT 11841, genome GCF_900683745.1 (Bacteroidota); 12 of 21 orthologous groups of one pathway present.

- SUI1, Translation initiation factor 1 (eIF-1/SUI1) (COG0023): E0E47_RS03015 (WP_130892842.1, 114 aa)
- TufA, Translation elongation factor EF-Tu, a GTPase (COG0050): E0E47_RS09540 (WP_008628203.1, 393 aa)
- Pth, Peptidyl-tRNA hydrolase (COG0193; EC 3.1.1.29): E0E47_RS07685 (WP_008625598.1, 187 aa)
- PrfA, Protein chain release factor RF1 (COG0216): E0E47_RS07385 (WP_130893331.1, 370 aa)
- Efp, Translation elongation factor P (EF-P)/translation initiation factor 5A (eIF-5A) (COG0231): E0E47_RS08455 (WP_008625504.1, 187 aa)
- Tsf, Translation elongation factor EF-Ts (COG0264): E0E47_RS08135 (WP_008625764.1, 274 aa)
- InfC, Translation initiation factor IF-3 (COG0290): E0E47_RS05780 (WP_130893177.1, 214 aa)
- InfA, Translation initiation factor IF-1 (COG0361): E0E47_RS09305 (WP_008623102.1, 72 aa)
- FusA, Translation elongation factor EF-G, a GTPase (COG0480): E0E47_RS07605 (WP_008625579.1, 719 aa), E0E47_RS09425 (WP_130893541.1, 705 aa)
- InfB, Translation initiation factor IF-2, a GTPase (COG0532): E0E47_RS12410 (WP_130893859.1, 933 aa)
- PrfB, Protein chain release factor PrfB (COG1186): E0E47_RS12660 (WP_008629026.1, 370 aa)
- PrfC, Peptide chain release factor RF-3 (COG4108): E0E47_RS03925 (WP_008625348.1, 521 aa)
Not found in this genome: SUI2 (COG1093), GCD2 (COG1184), eRF1 (COG1503), GCD7 (COG1601), TIF6 (COG1976), EFB1 (COG2092), SelB (COG3276), TEF1 (COG5256), GCD11 (COG5257)

Pathway or system: Translation factors.
